A KEGG organism pathway
Organism: Clavelina lepadiformis (light-bulb sea squirt) (Eukaryotes > Animals > other Chordates > Tunicates)
Projected from a reference pathway through KEGG orthologs, so not all of it need apply to this organism.
Only part of this genome's gene assignments is listed here.

[Reaction sequence 1 (genes listed for only part of it)]
(1) 4-Hydroxybenzoate + all-trans-Polyprenyl diphosphate => 4-Hydroxy-3-polyprenylbenzoate. all-trans-Polyprenyl diphosphate + 4-Hydroxybenzoate <=> 4-Hydroxy-3-polyprenylbenzoate + Diphosphate (R05000, EC 2.5.1.39). Catalysed by 4-hydroxybenzoate polyprenyltransferase: 143456360.
(2) 4-Hydroxy-3-polyprenylbenzoate => 3,4-Dihydroxy-5-polyprenylbenzoate. Reaction R08770.
(3) 3,4-Dihydroxy-5-polyprenylbenzoate => 3-Methoxy-4-hydroxy-5-polyprenylbenzoate. 3,4-Dihydroxy-5-polyprenylbenzoate + S-Adenosyl-L-methionine <=> 3-Methoxy-4-hydroxy-5-polyprenylbenzoate + S-Adenosyl-L-homocysteine (R08771, EC 2.1.1.114). Catalysed by polyprenyldihydroxybenzoate methyltransferase / 3-demethylubiquinol 3-O-methyltransferase: 143464650.
(4) 3-Methoxy-4-hydroxy-5-polyprenylbenzoate => 2-Polyprenyl-6-methoxyphenol. 3-Methoxy-4-hydroxy-5-polyprenylbenzoate <=> 2-Polyprenyl-6-methoxyphenol + CO2 (R08772, EC 4.1.1.130). Catalysed by 4-hydroxy-3-methoxy-5-polyprenylbenzoate decarboxylase: 143450610.
(5) 2-Polyprenyl-6-methoxyphenol => 2-Methoxy-6-all-trans-polyprenyl-1,4-benzoquinol. Reaction R13426.
(6) 2-Methoxy-6-all-trans-polyprenyl-1,4-benzoquinol => 5-Methoxy-2-methyl-3-(all-trans-polyprenyl)benzene-1,4-diol. S-Adenosyl-L-methionine + 2-Methoxy-6-all-trans-polyprenyl-1,4-benzoquinol <=> S-Adenosyl-L-homocysteine + 5-Methoxy-2-methyl-3-(all-trans-polyprenyl)benzene-1,4-diol (R09737, EC 2.1.1.201). Catalysed by 2-methoxy-6-polyprenyl-1,4-benzoquinol methylase: 143449998.
(7) 5-Methoxy-2-methyl-3-(all-trans-polyprenyl)benzene-1,4-diol <=> 2-Polyprenyl-3-methyl-6-methoxy-1,4-benzoquinone. Reaction R13456.
(8) 2-Polyprenyl-3-methyl-6-methoxy-1,4-benzoquinone => 2-Polyprenyl-3-methyl-5-hydroxy-6-methoxy-1,4-benzoquinone. 2-Polyprenyl-3-methyl-6-methoxy-1,4-benzoquinone + NADH + Oxygen <=> 2-Polyprenyl-3-methyl-5-hydroxy-6-methoxy-1,4-benzoquinone + NAD+ + H2O (R13408, EC 1.14.13.253). Catalysed by 3-demethoxyubiquinone 3-hydroxylase (NADH): 143445950.
(9) 2-Polyprenyl-3-methyl-5-hydroxy-6-methoxy-1,4-benzoquinone <=> Ubiquinone. 2-Polyprenyl-3-methyl-5-hydroxy-6-methoxy-1,4-benzoquinone + S-Adenosyl-L-methionine <=> Ubiquinone + S-Adenosyl-L-homocysteine (R08781, EC 2.1.1.64). Catalysed by polyprenyldihydroxybenzoate methyltransferase / 3-demethylubiquinol 3-O-methyltransferase: 143464650.

[Further reactions]
  Phylloquinol => Vitamin K1 epoxide. Gla protein + Vitamin K1 epoxide + H2O <=> Gla protein precursor + Phylloquinol + CO2 + Oxygen (R05144, EC 4.1.1.90). Catalysed by vitamin K-dependent gamma-carboxylase: 143444692.
  Vitamin K1 epoxide => Phylloquinone. Phylloquinone + Oxidized dithiothreitol + H2O <=> Vitamin K1 epoxide + Dithiothreitol (R03511, EC 1.17.4.4). Catalysed by vitamin-K-epoxide reductase (warfarin-sensitive): 143447004.
  Menaquinol => 2,3-Epoxymenaquinone. 2,3-Epoxymenaquinone + Gla protein + H2O <=> Menaquinol + Gla protein precursor + CO2 + Oxygen (R09991, EC 4.1.1.90). Catalysed by vitamin K-dependent gamma-carboxylase: 143444692.
  2,3-Epoxymenaquinone => Menaquinone. 2,3-Epoxymenaquinone + Dithiothreitol <=> Menaquinone + Oxidized dithiothreitol + H2O (R09992, EC 1.17.4.4). Catalysed by vitamin-K-epoxide reductase (warfarin-sensitive): 143447004.
  L-Tyrosine => 3-(4-Hydroxyphenyl)pyruvate. L-Tyrosine + 2-Oxoglutarate <=> 3-(4-Hydroxyphenyl)pyruvate + L-Glutamate (R00734, EC 2.6.1.5). Catalysed by tyrosine aminotransferase: 143465433.
  4-Coumarate => p-Coumaroyl-CoA. ATP + 4-Coumarate + CoA <=> AMP + Diphosphate + p-Coumaroyl-CoA (R01616, EC 6.2.1.12). Catalysed by 4-coumarate--CoA ligase: 143451885, 143465746, 143465890, 143468259, 143468610, 143468611, 143469450.
  2-Hexaprenyl-3-methyl-5-hydroxy-6-methoxy-1,4-benzoquinone => Ubiquinone. 2-Hexaprenyl-3-methyl-5-hydroxy-6-methoxy-1,4-benzoquinone + S-Adenosyl-L-methionine <=> Ubiquinone-6 + S-Adenosyl-L-homocysteine (R02175, EC 2.1.1.64). Catalysed by polyprenyldihydroxybenzoate methyltransferase / 3-demethylubiquinol 3-O-methyltransferase: 143464650.
  S-Adenosyl-L-methionine + 3-Demethylubiquinone-9 <=> S-Adenosyl-L-homocysteine + Ubiquinone-9 (R07235, EC 2.1.1.64). Catalysed by polyprenyldihydroxybenzoate methyltransferase / 3-demethylubiquinol 3-O-methyltransferase: 143464650.
  2-Polyprenyl-6-methoxy-1,4-benzoquinone + S-Adenosyl-L-methionine <=> 2-Polyprenyl-3-methyl-6-methoxy-1,4-benzoquinone + S-Adenosyl-L-homocysteine (R08774). Catalysed by 2-methoxy-6-polyprenyl-1,4-benzoquinol methylase: 143449998.

The pathway described above: Ubiquinone and other terpenoid-quinone biosynthesis - Clavelina lepadiformis (light-bulb sea squirt)
KEGG pathway clep00130
Class: Metabolism > Metabolism of cofactors and vitamins

[Modules complete in this genome]
  Ubiquinone biosynthesis, eukaryotes, 4-hydroxybenzoate + polyprenyl-PP => ubiquinone (M00128)
